Pathway: Ribosome biogenesis in eukaryotes - Pseudomonas cavernae
KEGG pathway pcav03008
Organism: Pseudomonas cavernae (Prokaryotes > Bacteria > other Gammaproteobacteria > Pseudomonas)
Derived from the reference map by orthology, which does not show that the pathway is active here.
Only part of this genome's gene assignments is listed here.
Class: Genetic Information Processing > Translation

Ribosomes are the cellular factories responsible for making proteins. In eukaryotes, ribosome biogenesis involves the production and correct assembly of four rRNAs and about 80 ribosomal proteins. It requires hundreds of factors not present in the mature particle. In the absence of these proteins, ribosome biogenesis is stalled and cell growth is terminated even under optimal growth conditions. The primary pre-rRNA transcript is assembled into the 90S pre-ribosome, which contains both 40S and 60S assembly factors. Within this complex, the pre-rRNA is cleaved. pre-60S ribosomes are subjected to several sequential processing steps in the nucleoplasm involving numerous assembly intermediates before it is exported to the cytoplasm and matured into the 60S ribosomal subunit. The pre-40S ribosome is matured to the small ribosomal subunit in the cytoplasm by cleavage.

## Genes
  D3880_16795: ribonuclease III [K03685; EC 3.1.26.3]
  D3880_03310: serine protein kinase RIO [K07178; EC 2.7.11.1]
  D3880_01875: oligoribonuclease [K13288; EC 3.1.-.-]
